Cysteine biosynthesis in Flintibacter KGMB00164

Genome GCF_008727735.1 (Clostridia); 3 of 8 orthologous groups present.

- CysH, Phosphoadenylyl sulfate (PAPS) reductase (COG0175; EC 1.8.4.8): F3I61_RS12845 (WP_151076488.1, 246 aa)
  [thioredoxin]-disulfide + sulfite + adenosine 3',5'-bisphosphate + 2 H(+) = [thioredoxin]-dithiol + 3'-phosphoadenylyl sulfate
- CysE, Serine acetyltransferase (COG1045; EC 2.3.1.30): F3I61_RS04785 (WP_008980251.1, 157 aa), F3I61_RS10050 (WP_008981781.1, 223 aa)
  L-serine + acetyl-CoA = O-acetyl-L-serine + CoA
- CysK, Cysteine synthase (COG0031; EC 2.5.1.47): F3I61_RS02935 (WP_151075414.1, 310 aa), F3I61_RS04355 (WP_110441136.1, 308 aa)
  O-acetyl-L-serine + hydrogen sulfide = L-cysteine + acetate
Not found in this genome: CysN (COG2895), MET3 (COG2046), CysC (COG0529), CysJ (COG0369), CysI (COG0155)
